Citric Acid Cycle in Paracoccus aminophilus JCM 7686
Subsystem of EMBL GEMs Paracoccus aminophilus JCM 7686, a genome-scale metabolic model of Paracoccus aminophilus JCM 7686. It holds 10 reactions and 10 genes.
The model file names no subsystems; reactions are grouped by the subsystem or pathway that their identifiers have in BiGG, VMH, KEGG or MetaCyc, so a group may be only a fragment of its pathway.

- Coenzyme A + S Succinyldihydrolipoamide => Succinyl-CoA + Dihydrolipoamide in the cytosol. Oxoglutarate dehydrogenase (dihydrolipoamide S-succinyltransferase) (EC 2.3.1.61), encoded by WP_020951289.1.
- ATP + Coenzyme A + Succinate <=> ADP + Phosphate + Succinyl-CoA in the cytosol. Succinyl-CoA synthetase (ADP-forming) (EC 6.2.1.5), encoded by (WP_020951284.1 and WP_020951286.1) or (WP_020951286.1 and WP_020951460.1).
- Fumarate + H2O <=> L-Malate in the cytosol. Fumarase (EC 4.2.1.2), encoded by WP_020949613.1.
- L-Malate + Nicotinamide adenine dinucleotide <=> H+ + Nicotinamide adenine dinucleotide - reduced + Oxaloacetate in the cytosol. Malate dehydrogenase (EC 1.1.1.37), encoded by WP_020951282.1.
- Acetyl-CoA + H2O + Oxaloacetate => Citrate + Coenzyme A + H+ in the cytosol. Citrate synthase (EC 2.3.3.3), encoded by WP_020951049.1.
- Citrate <=> Isocitrate in the cytosol. Aconitase (EC 4.2.1.3), encoded by WP_020949686.1.
- Cis-Aconitate + H2O <=> Isocitrate in the cytosol. Aconitase (half-reaction B, Isocitrate hydro-lyase) (EC 4.2.1.3), encoded by WP_020949686.1.
- Isocitrate + Nicotinamide adenine dinucleotide phosphate <=> 2-Oxoglutarate + CO2 + Nicotinamide adenine dinucleotide phosphate - reduced in the cytosol. Isocitrate dehydrogenase (NADP) (EC 1.1.1.42), encoded by WP_020951520.1.
- Citrate <=> Cis-Aconitate + H2O in the cytosol. Aconitase (half-reaction A, Citrate hydro-lyase) (EC 4.2.1.3), encoded by WP_020949686.1.
- Flavin adenine dinucleotide reduced + Fumarate => Flavin adenine dinucleotide oxidized + Succinate in the cytosol. Succinate dehydrogenase (EC 1.3.5.1), encoded by WP_020952837.1.